L-proline biosynthesis in Callosobruchus maculatus

Class: Amino-acid biosynthesis. Proteins placed by automatic annotation (unreviewed entries).

Sub-pathway: L-glutamate 5-semialdehyde from L-glutamate
Step 2 of 2: glutamate-5-semialdehyde dehydrogenase (EC 1.2.1.41). Genes: CALMAC_LOCUS19609 (A0A653DSK5)
  L-glutamate 5-semialdehyde + phosphate + NADP(+) = L-glutamyl 5-phosphate + NADPH + H(+) [RHEA:19541]
Step 2 of 2: glutamate-5-semialdehyde dehydrogenase (EC 1.2.1.41); glutamate 5-kinase (EC 2.7.2.11). Genes: CALMAC_LOCUS18394 (A0A653DKV0)
  L-glutamate 5-semialdehyde + phosphate + NADP(+) = L-glutamyl 5-phosphate + NADPH + H(+) [RHEA:19541]
  L-glutamate + ATP = L-glutamyl 5-phosphate + ADP [RHEA:14877]

Sub-pathway: L-glutamate 5-semialdehyde from L-ornithine
Step 1 of 1: ornithine aminotransferase (EC 2.6.1.13). Genes: CALMAC_LOCUS14198 (A0A653D4E4)
  a 2-oxocarboxylate + L-ornithine = L-glutamate 5-semialdehyde + an L-alpha-amino acid [RHEA:13877]

Sub-pathway: L-proline from L-glutamate 5-semialdehyde
Step 1 of 1: pyrroline-5-carboxylate reductase (EC 1.5.1.2). Genes: CALMAC_LOCUS14257 (A0A653D6G0)
  L-proline + NAD(+) = (S)-1-pyrroline-5-carboxylate + NADH + 2 H(+) [RHEA:14105]
  L-proline + NADP(+) = (S)-1-pyrroline-5-carboxylate + NADPH + 2 H(+) [RHEA:14109]
Step 1 of 1: pyrroline-5-carboxylate reductase (EC 1.5.1.2). Genes: CALMAC_LOCUS1081 (A0A653BHK8)
  L-proline + NADP(+) = (S)-1-pyrroline-5-carboxylate + NADPH + 2 H(+) [RHEA:14109]
  L-proline + NAD(+) = (S)-1-pyrroline-5-carboxylate + NADH + 2 H(+) [RHEA:14105]
